# Protein biosynthesis > ribosome biogenesis > large ribosomal subunit (LSU) > LSU processome > pre-60S ribosomal subunit nuclear assembly > ARPF2-ARRS1 assembly complex > component ARPF2

Organism: Marchantia polymorpha
Source: MapMan bin assignment (PLAZA 5.0)

Genes assigned to this bin (1):
- Mapoly0098s0050

Identifier: 17.1.2.2.1.11.1
Parent bin: Protein biosynthesis > ribosome biogenesis > large ribosomal subunit (LSU) > LSU processome > pre-60S ribosomal subunit nuclear assembly > ARPF2-ARRS1 assembly complex
